Glycogen biosynthesis in Sporomusa malonica

Class: Glycan biosynthesis. Proteins placed by automatic annotation (unreviewed entries).

Member: glucose-1-phosphate adenylyltransferase (EC 2.7.7.27). Genes: glgC (SAMN04488500_11516, A0A1W2DDG9), glgC (SAMN04488500_11518, A0A1W2DDJ6), glgC (SAMN04488500_1209, A0A1W2E2H8)
  alpha-D-glucose 1-phosphate + ATP + H(+) = ADP-alpha-D-glucose + diphosphate [RHEA:12120]
Member: starch synthase (EC 2.4.1.21). Genes: glgA (SAMN04488500_11514, A0A1W2DEZ1), glgA (SAMN04488500_13210, A0A1W2EVR0)
  [(1->4)-alpha-D-glucosyl](n) + ADP-alpha-D-glucose = [(1->4)-alpha-D-glucosyl](n+1) + ADP + H(+) [RHEA:18189]
Other members. Genes: glgB (SAMN04488500_11517, A0A1W2DDI6)
